RNA processing > RNA modification > thiolation > CTU1-URM1 pathway > sulfur carrier protein (URM1)
Oropetium thomaeum, MapMan bin assignment (PLAZA 5.0)

Identifier: 16.5.5.1.2
Parent bin: RNA processing > RNA modification > thiolation > CTU1-URM1 pathway

Genes assigned to this bin (1):
- Ot_Chr7_g13272
